Organism: Mus musculus (translated from human by orthology)
Evidence: text mining, prediction, high-throughput screens or automatic expansion of pathway diagrams; not curated as such by hand

Text-mined or predicted regulation:
1. Deaf1 (Deformed epidermal autoregulatory factor 1 homolog) induces transcription of [this gene product] [ExTRI; PMID 18550807]
2. Transcription factors without a cited paper, each regulates transcription of [this gene product]: Batf, Ep300, Spi1, Tcf12 [ENCODE-distal]; Ctcf, E2f1, Gata2, Stat1, Tfap2c [PAZAR, DoRothEA confidence D]; Eomes [ReMap, DoRothEA confidence D]

Target: Srpx
Identifier: Q9R0M3
Protein name: Sushi-repeat-containing protein SRPX